One subsystem of AGORA2 Fusobacterium nucleatum subsp animalis ATCC 51191, a genome-scale metabolic model of Fusobacterium nucleatum subsp animalis ATCC 51191, version 2.01: 7 reactions and 9 genes.

reaction | equation | compartment | EC | gene rule | PMID
4-amino-5-hydroxymethyl-2-methylpyrimidine synthetase | 5-amino-1-(5-phospho-D-ribosyl)imidazole + Water → 4-Amino-5-hydroxymethyl-2-methylpyrimidine + glycolaldehyde + 0.5 O2 + hydrogenphosphate | cytosol | - | Fusobacterium_nucleatum_subsp_animalis_ATCC_51191.fna.RAST.CDS.76 | -
hydroxymethylpyrimidine kinase (ATP) | 4-Amino-5-hydroxymethyl-2-methylpyrimidine + ATP → 4-Amino-2-methyl-5-phosphomethylpyrimidine + ADP + proton | cytosol | 2.7.1.49 | Fusobacterium_nucleatum_subsp_animalis_ATCC_51191.fna.RAST.CDS.78 | -
phosphomethylpyrimidine kinase | 4-Amino-2-methyl-5-phosphomethylpyrimidine + ATP → 2-Methyl-4-amino-5-hydroxymethylpyrimidine diphosphate + ADP | cytosol | 2.7.4.7 | Fusobacterium_nucleatum_subsp_animalis_ATCC_51191.fna.RAST.CDS.78 | -
thiamine-phosphate diphosphorylase | 2-Methyl-4-amino-5-hydroxymethylpyrimidine diphosphate + 4-Methyl-5-(2-phosphoethyl)-thiazole + proton → Diphosphate + Thiamin monophosphate | cytosol | 2.5.1.3 | Fusobacterium_nucleatum_subsp_animalis_ATCC_51191.fna.RAST.CDS.77 | -
4-amino-2-methyl-5-phosphomethylpyrimidine synthetase | 5-amino-1-(5-phospho-D-ribosyl)imidazole + Water + Nicotinamide adenine dinucleotide → 4-Amino-2-methyl-5-phosphomethylpyrimidine + 2 Formate + 3 proton + Nicotinamide adenine dinucleotide - reduced | cytosol | - | - | -
thiazole phosphate synthesis | ATP + L-cysteine + 1-deoxy-D-xylulose 5-phosphate + L-tyrosine → 4-Hydroxy-benzyl alcohol + 4-Methyl-5-(2-phosphoethyl)-thiazole + L-alanine + AMP + Carbon dioxide + Water + proton + Diphosphate | cytosol | - | unknown gene and Fusobacterium_nucleatum_subsp_animalis_ATCC_51191.fna.RAST.CDS.74 and Fusobacterium_nucleatum_subsp_animalis_ATCC_51191.fna.RAST.CDS.75 and Fusobacterium_nucleatum_subsp_animalis_ATCC_51191.fna.RAST.CDS.73 and unknown gene and Fusobacterium_nucleatum_subsp_animalis_ATCC_51191.fna.RAST.CDS.1508 | -
Thiamin Pyrophosphokinase (Ec 2.7.6.2) | ATP + Thiamin → AMP + proton + Thiamine diphosphate | cytosol | 2.7.6.2 | Fusobacterium_nucleatum_subsp_animalis_ATCC_51191.fna.RAST.CDS.2607 or Fusobacterium_nucleatum_subsp_animalis_ATCC_51191.fna.RAST.CDS.1990 | -

Genes: Fusobacterium_nucleatum_subsp_animalis_ATCC_51191.fna.RAST.CDS.76, Fusobacterium_nucleatum_subsp_animalis_ATCC_51191.fna.RAST.CDS.78, Fusobacterium_nucleatum_subsp_animalis_ATCC_51191.fna.RAST.CDS.74, Fusobacterium_nucleatum_subsp_animalis_ATCC_51191.fna.RAST.CDS.75, Fusobacterium_nucleatum_subsp_animalis_ATCC_51191.fna.RAST.CDS.73, Fusobacterium_nucleatum_subsp_animalis_ATCC_51191.fna.RAST.CDS.1508, Fusobacterium_nucleatum_subsp_animalis_ATCC_51191.fna.RAST.CDS.2607, Fusobacterium_nucleatum_subsp_animalis_ATCC_51191.fna.RAST.CDS.1990, Fusobacterium_nucleatum_subsp_animalis_ATCC_51191.fna.RAST.CDS.77

Subsystem: Thiamine metabolism